Glycerophospholipid metabolism in Tamilnaduibacter salinus

Class: Membrane lipid metabolism. Proteins placed by automatic annotation (unreviewed entries).

Member: glycerol-3-phosphate dehydrogenase [NAD(P)(+)] (EC 1.1.1.94); glycerol-3-phosphate dehydrogenase (NAD(+)) (EC 1.1.1.8). Genes: gpsA (CF392_13690, A0A2A2I1F4)
  sn-glycerol 3-phosphate + NAD(+) = dihydroxyacetone phosphate + NADH + H(+) [RHEA:11092]
  sn-glycerol 3-phosphate + NADP(+) = dihydroxyacetone phosphate + NADPH + H(+) [RHEA:11096]
